Complex: Predicted complex ADPRH-OBSL1
Organism: Homo sapiens
Complex Portal accession: CPX-19231

Components:
OBSL1 (Obscurin-like protein 1, UniProt O75147)
ADPRH (ADP-ribosylhydrolase ARH1, UniProt P54922)

hu.MAP: huMAP3_12938.1
Evidence: machine learning method evidence used in automatic assertion (ECO:0008004)